Pathway: Arginine and proline metabolism - Sphingobium yanoikuyae
KEGG pathway sya00330
Organism: Sphingobium yanoikuyae (Prokaryotes > Bacteria > Alphaproteobacteria > Sphingobium)
Projected from a reference pathway through KEGG orthologs, so not all of it need apply to this organism.
Class: Metabolism > Amino acid metabolism

Proline biosynthesis, glutamate => proline (module M00015, complete in this genome):
(1) L-Glutamate => L-Glutamyl 5-phosphate. ATP + L-Glutamate <=> ADP + L-Glutamyl 5-phosphate (R00239, EC 2.7.2.11). Catalysed by glutamate 5-kinase: A6768_14795.
(2) L-Glutamyl 5-phosphate => L-Glutamate 5-semialdehyde. L-Glutamate 5-semialdehyde + Orthophosphate + NADP+ <=> L-Glutamyl 5-phosphate + NADPH + H+ (R03313, EC 1.2.1.41). Catalysed by glutamate-5-semialdehyde dehydrogenase: A6768_22040.
(3) L-Glutamate 5-semialdehyde <=> (S)-1-Pyrroline-5-carboxylate. L-Glutamate 5-semialdehyde <=> (S)-1-Pyrroline-5-carboxylate + H2O (R03314). Non-enzymatic.
(4) (S)-1-Pyrroline-5-carboxylate <=> L-Proline. L-Proline + NADP+ <=> (S)-1-Pyrroline-5-carboxylate + NADPH + H+ (R01251, EC 1.5.1.2). Catalysed by pyrroline-5-carboxylate reductase: A6768_02255.

Proline degradation, proline => glutamate (module M00970, complete in this genome):
(1) L-Proline => (S)-1-Pyrroline-5-carboxylate. L-Proline + Quinone <=> (S)-1-Pyrroline-5-carboxylate + Hydroquinone (R01253, EC 1.5.5.2). Catalysed by proline dehydrogenase: A6768_02885; RHH-type transcriptional regulator, proline utilization regulon repressor / proline dehydrogenase / delta 1-pyrroline-5-carboxylate dehydrogenase: putA (A6768_03530).
(2) (S)-1-Pyrroline-5-carboxylate <=> L-Glutamate 5-semialdehyde. L-Glutamate 5-semialdehyde <=> (S)-1-Pyrroline-5-carboxylate + H2O (R03314). Non-enzymatic.
(3) L-Glutamate 5-semialdehyde => L-Glutamate. L-Glutamate 5-semialdehyde + NADP+ + H2O <=> L-Glutamate + NADPH + H+ (R13148, EC 1.2.1.88). Catalysed by RHH-type transcriptional regulator, proline utilization regulon repressor / proline dehydrogenase / delta 1-pyrroline-5-carboxylate dehydrogenase: putA.

Arginine succinyltransferase pathway, arginine => glutamate (module M00879, partly present):
(1) L-Arginine => N2-Succinyl-L-arginine. Succinyl-CoA + L-Arginine <=> CoA + N2-Succinyl-L-arginine (R00832, EC 2.3.1.109). Catalysed by arginine N-succinyltransferase: A6768_09225.
(2) N2-Succinyl-L-arginine => N2-Succinyl-L-ornithine. N2-Succinyl-L-arginine + 2 H2O <=> N2-Succinyl-L-ornithine + CO2 + 2 Ammonia (R04189, EC 3.5.3.23). Catalysed by succinylarginine dihydrolase: A6768_09230.
(3) N2-Succinyl-L-ornithine => N-Succinyl-L-glutamate 5-semialdehyde. Reaction R04217. No gene is listed for this step.
(4) N-Succinyl-L-glutamate 5-semialdehyde => N-Succinyl-L-glutamate. N-Succinyl-L-glutamate 5-semialdehyde + NAD+ + H2O <=> N-Succinyl-L-glutamate + NADH + H+ (R05049, EC 1.2.1.71). Catalysed by succinylglutamic semialdehyde dehydrogenase: astD (A6768_05525), astD (A6768_25520).
(5) N-Succinyl-L-glutamate => L-Glutamate. Reaction R00411. No gene is listed for this step.

Polyamine biosynthesis, arginine => agmatine => putrescine => spermidine (module M00133, partly present):
(1) L-Arginine => Agmatine. Reaction R00566. No gene is listed for this step.
(2) Agmatine => Putrescine. Reaction R01157. No gene is listed for this step.
(3) New starting compound: S-Adenosyl-L-methionine => S-Adenosylmethioninamine. S-Adenosyl-L-methionine + H+ <=> S-Adenosylmethioninamine + CO2 (R00178, EC 4.1.1.50). Catalysed by S-adenosylmethionine decarboxylase: speD (A6768_06660).
(4) S-Adenosylmethioninamine + Putrescine => Spermidine. S-Adenosylmethioninamine + Putrescine <=> 5'-Methylthioadenosine + Spermidine (R01920, EC 2.5.1.16). Catalysed by spermidine synthase: A6768_06650.

Further reactions:
N4-Acetylaminobutanal => 4-Acetamidobutanoate. N4-Acetylaminobutanal + NAD+ + H2O <=> 4-Acetamidobutanoate + NADH + H+ (R05050, EC 1.2.1.3). Catalysed by aldehyde dehydrogenase (NAD+): A6768_05950, A6768_10925, A6768_12235, A6768_20465, A6768_20620.
(S)-1-Pyrroline-5-carboxylate <=> L-Proline. L-Proline + NAD+ <=> (S)-1-Pyrroline-5-carboxylate + NADH + H+ (R01248, EC 1.5.1.2). Catalysed by pyrroline-5-carboxylate reductase: A6768_02255.
L-Ornithine => Putrescine. L-Ornithine <=> Putrescine + CO2 (R00670, EC 4.1.1.17). Catalysed by ornithine decarboxylase: A6768_09085.
Agmatine => N-Carbamoylputrescine. Agmatine + H2O <=> N-Carbamoylputrescine + Ammonia (R01416, EC 3.5.3.12). Catalysed by agmatine deiminase: A6768_04255.
N-Carbamoylputrescine => Putrescine. N-Carbamoylputrescine + H2O <=> Putrescine + CO2 + Ammonia (R01152, EC 3.5.1.53). Catalysed by N-carbamoylputrescine amidase: aguB (A6768_04245).
4-Aminobutyraldehyde => 4-Aminobutanoate. 4-Aminobutyraldehyde + NADP+ + H2O <=> 4-Aminobutanoate + NADPH + H+ (R01986, EC 1.2.1.3). Catalysed by aldehyde dehydrogenase (NAD+): A6768_05950, A6768_10925, A6768_12235, A6768_20465, A6768_20620.
4-Aminobutyraldehyde => 4-Aminobutanoate. 4-Aminobutyraldehyde + NAD+ + H2O <=> 4-Aminobutanoate + NADH + H+ (R02549, EC 1.2.1.3). Catalysed by aldehyde dehydrogenase (NAD+): A6768_05950, A6768_10925, A6768_12235, A6768_20465, A6768_20620.
Agmatine => N1-[(S)-3-amino-3-carboxypropyl]agmatine. N1-[(S)-3-amino-3-carboxypropyl]agmatine + NADP+ + H2O <=> Agmatine + L-Aspartate 4-semialdehyde + NADPH + H+ (R13291, EC 1.5.1.55). Catalysed by carboxyaminopropylagmatine dehydrogenase: A6768_09070.
N1-[(S)-3-amino-3-carboxypropyl]agmatine => N1-(3-Aminopropyl)agmatine. N1-[(S)-3-amino-3-carboxypropyl]agmatine <=> N1-(3-Aminopropyl)agmatine + CO2 (R13284, EC 4.1.1.127). Catalysed by carboxyaminopropylagmatine decarboxylase: A6768_09080.
N-Methylhydantoin <=> N-Carbamoylsarcosine. ATP + N-Methylhydantoin + 2 H2O <=> ADP + Orthophosphate + N-Carbamoylsarcosine (R03187, EC 3.5.2.14). Catalysed by N-methylhydantoinase A: A6768_25470; N-methylhydantoinase B: A6768_25475.
L-Glutamate 5-semialdehyde => L-Glutamate. L-Glutamate 5-semialdehyde + NAD+ + H2O <=> L-Glutamate + NADH + H+ (R00245, EC 1.2.1.88). Catalysed by RHH-type transcriptional regulator, proline utilization regulon repressor / proline dehydrogenase / delta 1-pyrroline-5-carboxylate dehydrogenase: putA.
(S)-1-Pyrroline-5-carboxylate => L-Glutamate. (S)-1-Pyrroline-5-carboxylate + NAD+ + 2 H2O <=> L-Glutamate + NADH + H+ (R00707, EC 1.2.1.88). Catalysed by RHH-type transcriptional regulator, proline utilization regulon repressor / proline dehydrogenase / delta 1-pyrroline-5-carboxylate dehydrogenase: putA.
L-Proline => Hydroxyproline. L-Proline + 2-Oxoglutarate + Oxygen <=> Hydroxyproline + Succinate + CO2 (R01252, EC 1.14.11.2). Catalysed by prolyl 4-hydroxylase: A6768_02105, A6768_24300.
L-1-Pyrroline-3-hydroxy-5-carboxylate => Hydroxyproline. Hydroxyproline + NAD+ <=> L-1-Pyrroline-3-hydroxy-5-carboxylate + NADH + H+ (R03291, EC 1.5.1.2). Catalysed by pyrroline-5-carboxylate reductase: A6768_02255.
L-1-Pyrroline-3-hydroxy-5-carboxylate => Hydroxyproline. Hydroxyproline + NADP+ <=> L-1-Pyrroline-3-hydroxy-5-carboxylate + NADPH + H+ (R03293, EC 1.5.1.2). Catalysed by pyrroline-5-carboxylate reductase: A6768_02255.
L-4-Hydroxyglutamate semialdehyde => L-erythro-4-Hydroxyglutamate. L-erythro-4-Hydroxyglutamate + NADH + H+ <=> L-4-Hydroxyglutamate semialdehyde + NAD+ + H2O (R05051, EC 1.2.1.88). Catalysed by RHH-type transcriptional regulator, proline utilization regulon repressor / proline dehydrogenase / delta 1-pyrroline-5-carboxylate dehydrogenase: putA.
L-erythro-4-Hydroxyglutamate => (4R)-4-Hydroxy-2-oxoglutarate. L-erythro-4-Hydroxyglutamate + 2-Oxoglutarate <=> (4R)-4-Hydroxy-2-oxoglutarate + L-Glutamate (R05052, EC 2.6.1.1). Catalysed by aspartate aminotransferase: A6768_25690.
L-erythro-4-Hydroxyglutamate => (4R)-4-Hydroxy-2-oxoglutarate. D-Aspartate + (4R)-4-Hydroxy-2-oxoglutarate <=> Oxaloacetate + L-erythro-4-Hydroxyglutamate (R05053, EC 2.6.1.21). Catalysed by D-alanine transaminase: A6768_23710.
L-1-Pyrroline-3-hydroxy-5-carboxylate => L-erythro-4-Hydroxyglutamate. L-1-Pyrroline-3-hydroxy-5-carboxylate + NAD+ + 2 H2O <=> L-erythro-4-Hydroxyglutamate + NADH + H+ (R04444, EC 1.2.1.88). Catalysed by RHH-type transcriptional regulator, proline utilization regulon repressor / proline dehydrogenase / delta 1-pyrroline-5-carboxylate dehydrogenase: putA.
L-1-Pyrroline-3-hydroxy-5-carboxylate => L-erythro-4-Hydroxyglutamate. L-1-Pyrroline-3-hydroxy-5-carboxylate + NADP+ + 2 H2O <=> L-erythro-4-Hydroxyglutamate + NADPH + H+ (R04445, EC 1.2.1.88). Catalysed by RHH-type transcriptional regulator, proline utilization regulon repressor / proline dehydrogenase / delta 1-pyrroline-5-carboxylate dehydrogenase: putA.
Peptide => L-Proline. Peptide + H2O <=> L-Proline + Peptide (R00135, EC 3.4.11.5). Catalysed by proline iminopeptidase: pip (A6768_24060).

Modules complete in this genome:
Proline biosynthesis, glutamate => proline (M00015)
Proline degradation, proline => glutamate (M00970)
